Steroid hormone biosynthesis - Panthera uncia (snow leopard)
KEGG pathway puc00140
Organism: Panthera uncia (snow leopard) (Eukaryotes > Animals > Mammals > Carnivora)
Genes are placed on KEGG's reference pathway by orthology. The organism may not use every step.
Class: Metabolism > Lipid metabolism

Steroid hormones derived from cholesterol are a class of biologically active compounds in vertebrates. The cholesterol side-chain cleavage enzyme CYP11A1 catalyzes conversion of cholesterol, a C27 compound, to the first C21 steroid, pregnenolone, which is converted by a bifunctional enzyme complex to the gestagen hormone, progesterone. Pregnenolone and progesterone are the starting materials for the three groups of steroids: C21 steroids of glucocorticoids and mineralocorticoids, C19 steroids of androgens, and C18 steroids of estrogens. (i) Progesterone is converted by hydroxylations at carbons 21 and 11 to corticosterone, which is further modified by hydroxylation and oxydoreduction at carbon 18 to yield aldosterone, a mineralcorticoid. Cortisol, the main glucocorticoid, is formed from 17alpha-hydroxyprogesterone with 11-deoxycortisol as an intermediate. (ii) Male hormone testosterone is formed from pregnenolone by two pathways, delta5 pathway via dehydroepiandrosterone and delta4 pathway via androstenedione. The enzyme CYP17A1 is responsible for the 17,20 lyase and 17alpha-hydroxylase activities in respective pathways. (iii) Female hormones estrone and estradiol are formed from testosterone and 4-androstene-3,17-dione by oxidative removal of the C19 methyl group and subsequent aromatization of ring A. In addition to these three groups, recent studies show that there is another group, termed neurosteroids, synthesized in the brain rather than the peripheral endocrine gland.

C19-Steroid hormone biosynthesis (androgen backdoor pathway), pregnenolone => androsterone => dihydrotestosterone (module M00977, complete in this genome):
Step 1: Pregnenolone => 17alpha-Hydroxypregnenolone. Pregnenolone + [Reduced NADPH---hemoprotein reductase] + Oxygen <=> 17alpha-Hydroxypregnenolone + [Oxidized NADPH---hemoprotein reductase] + H2O (R03783, EC 1.14.14.19). Catalysed by steroid 17alpha-monooxygenase / 17alpha-hydroxyprogesterone deacetylase: 125932918.
Step 2: 17alpha-Hydroxypregnenolone <=> 17alpha-Hydroxyprogesterone. 17alpha-Hydroxypregnenolone + NAD+ <=> 17alpha-Hydroxyprogesterone + NADH + H+ (R03327, EC 1.1.1.145, 5.3.3.1). Catalysed by 3beta-hydroxy-Delta5-steroid dehydrogenase / steroid Delta-isomerase: 125912196.
Step 3: 17alpha-Hydroxyprogesterone => 5alpha-Pregnan-17alpha-ol-3,20-dione. 5alpha-Pregnan-17alpha-ol-3,20-dione + NADP+ <=> 17alpha-Hydroxyprogesterone + NADPH + H+ (R13215, EC 1.3.1.22). Catalysed by 3-oxo-5-alpha-steroid 4-dehydrogenase 1: SRD5A1 (125934730).
Step 4: 5alpha-Pregnan-17alpha-ol-3,20-dione => 5alpha-Pregnane-3alpha,17alpha-diol-20-one. 5alpha-Pregnan-17alpha-ol-3,20-dione + NADH + H+ <=> 5alpha-Pregnane-3alpha,17alpha-diol-20-one + NAD+ (R13216, EC 1.1.1.239). Catalysed by 17beta-estradiol 17-dehydrogenase / all-trans-retinol dehydrogenase (NAD+) / 3alpha(17beta)-hydroxysteroid dehydrogenase (NAD+): 125920256.
Step 5: 5alpha-Pregnane-3alpha,17alpha-diol-20-one => Androsterone. 5alpha-Pregnane-3alpha,17alpha-diol-20-one + [Reduced NADPH---hemoprotein reductase] + Oxygen <=> Androsterone + Acetate + [Oxidized NADPH---hemoprotein reductase] + H2O (R13218, EC 1.14.14.32). Catalysed by steroid 17alpha-monooxygenase / 17alpha-hydroxyprogesterone deacetylase: 125932918.
Step 6: Androsterone => Androstan-3alpha,17beta-diol. Androstan-3alpha,17beta-diol + NAD+ <=> Androsterone + NADH + H+ (R13039, EC 1.1.1.51, 1.1.1.-). Catalysed by aldo-keto reductase family 1 member C3: 125918575; hydroxysteroid 17beta dehydrogenase 11: HSD17B11 (125922908). Alternatively: Androsterone + NADPH + H+ <=> Androstan-3alpha,17beta-diol + NADP+ (R13219, EC 1.1.1.51, 1.1.1.64). Catalysed by aldo-keto reductase family 1 member C3: 125918575; testosterone 17beta-dehydrogenase (NADP+): HSD17B3 (125925381).
Step 7: Androstan-3alpha,17beta-diol <=> Dihydrotestosterone. Androstan-3alpha,17beta-diol + NAD+ <=> Dihydrotestosterone + NADH + H+ (R04330, EC 1.1.1.239). Catalysed by 17beta-estradiol 17-dehydrogenase / all-trans-retinol dehydrogenase (NAD+) / 3alpha(17beta)-hydroxysteroid dehydrogenase (NAD+): 125920256.

Steroid hormone biosynthesis, cholesterol => pregnenolone => progesterone (module M00107, complete in this genome):
Step 1: Cholesterol => 20alpha-Hydroxycholesterol. Cholesterol + Oxygen + 2 H+ + 2 Reduced adrenal ferredoxin <=> 20alpha-Hydroxycholesterol + H2O + 2 Oxidized adrenal ferredoxin (R01454, EC 1.14.15.6). Catalysed by cholesterol monooxygenase (side-chain-cleaving): 125910141.
Step 2: 20alpha-Hydroxycholesterol => 20alpha,22beta-Dihydroxycholesterol. 20alpha-Hydroxycholesterol + Oxygen + 2 Reduced adrenal ferredoxin + 2 H+ <=> 20alpha,22beta-Dihydroxycholesterol + H2O + 2 Oxidized adrenal ferredoxin (R04854, EC 1.14.15.6). Catalysed by cholesterol monooxygenase (side-chain-cleaving): 125910141.
Step 3: From the substrate of step 1: Cholesterol => 22(R)-Hydroxycholesterol. Cholesterol + Oxygen + 2 Reduced adrenal ferredoxin + 2 H+ <=> 22(R)-Hydroxycholesterol + H2O + 2 Oxidized adrenal ferredoxin (R02723, EC 1.14.15.6). Catalysed by cholesterol monooxygenase (side-chain-cleaving): 125910141.
Step 4: 22(R)-Hydroxycholesterol => 20alpha,22beta-Dihydroxycholesterol. 22(R)-Hydroxycholesterol + Oxygen + 2 Reduced adrenal ferredoxin + 2 H+ <=> 20alpha,22beta-Dihydroxycholesterol + H2O + 2 Oxidized adrenal ferredoxin (R04855, EC 1.14.15.6). Catalysed by cholesterol monooxygenase (side-chain-cleaving): 125910141.
Step 5: 20alpha,22beta-Dihydroxycholesterol => Pregnenolone. 20alpha,22beta-Dihydroxycholesterol + Oxygen + 2 Reduced adrenal ferredoxin + 2 H+ <=> 4-Methylpentanal + Pregnenolone + 2 H2O + 2 Oxidized adrenal ferredoxin (R03933, EC 1.14.15.6). Catalysed by cholesterol monooxygenase (side-chain-cleaving): 125910141.
Step 6: Pregnenolone <=> Progesterone. Pregnenolone + NAD+ <=> Progesterone + NADH + H+ (R02216, EC 1.1.1.145, 5.3.3.1). Catalysed by 3beta-hydroxy-Delta5-steroid dehydrogenase / steroid Delta-isomerase: 125912196.

C19/C18-Steroid hormone biosynthesis, pregnenolone => androstenedione => estrone (module M00110, complete in this genome):
Step 1: Pregnenolone => 17alpha-Hydroxypregnenolone. Reaction R03783 (125932918), as in step 1 of module M00977.
Step 2: 17alpha-Hydroxypregnenolone => Dehydroepiandrosterone. 17alpha-Hydroxypregnenolone + [Reduced NADPH---hemoprotein reductase] + Oxygen <=> Dehydroepiandrosterone + Acetate + [Oxidized NADPH---hemoprotein reductase] + H2O (R08517, EC 1.14.14.32). Catalysed by steroid 17alpha-monooxygenase / 17alpha-hydroxyprogesterone deacetylase: 125932918.
Step 3: Dehydroepiandrosterone => Androstenedione. Dehydroepiandrosterone + NAD+ <=> Androstenedione + NADH + H+ (R01837, EC 1.1.1.145, 5.3.3.1). Catalysed by 3beta-hydroxy-Delta5-steroid dehydrogenase / steroid Delta-isomerase: 125912196.
Step 4: Androstenedione => 19-Hydroxyandrost-4-ene-3,17-dione. Androstenedione + [Reduced NADPH---hemoprotein reductase] + Oxygen <=> 19-Hydroxyandrost-4-ene-3,17-dione + [Oxidized NADPH---hemoprotein reductase] + H2O (R01840, EC 1.14.14.14). Catalysed by aromatase: 125909993.
Step 5: 19-Hydroxyandrost-4-ene-3,17-dione => 19-Oxoandrost-4-ene-3,17-dione. 19-Hydroxyandrost-4-ene-3,17-dione + [Reduced NADPH---hemoprotein reductase] + Oxygen <=> 19-Oxoandrost-4-ene-3,17-dione + [Oxidized NADPH---hemoprotein reductase] + 2 H2O (R04759, EC 1.14.14.14). Catalysed by aromatase: 125909993.
Step 6: 19-Oxoandrost-4-ene-3,17-dione => Estrone. 19-Oxoandrost-4-ene-3,17-dione + Oxygen + [Reduced NADPH---hemoprotein reductase] <=> Estrone + Formate + [Oxidized NADPH---hemoprotein reductase] + H2O (R02351, EC 1.14.14.14). Catalysed by aromatase: 125909993.

C19-Steroid hormone biosynthesis, pregnenolone => testosterone => dihydrotestosterone (module M00976, complete in this genome):
Step 1: Pregnenolone => 17alpha-Hydroxypregnenolone. Reaction R03783 (125932918), as in step 1 of module M00977.
Step 2: 17alpha-Hydroxypregnenolone => Dehydroepiandrosterone. Reaction R08517 (125932918), as in step 2 of module M00110.
Step 3: Dehydroepiandrosterone => Androstenedione. Reaction R01837 (125912196), as in step 3 of module M00110.
Step 4: Androstenedione <=> Testosterone. Testosterone + NAD+ <=> Androstenedione + NADH + H+ (R01836, EC 1.1.1.239, 1.1.1.51). Catalysed by aldo-keto reductase family 1 member C3: 125918575; 17beta-estradiol 17-dehydrogenase / 3alpha(17beta)-hydroxysteroid dehydrogenase (NAD+): HSD17B2 (125916314); 17beta-estradiol 17-dehydrogenase / all-trans-retinol dehydrogenase (NAD+) / 3alpha(17beta)-hydroxysteroid dehydrogenase (NAD+): 125920256; 17beta-estradiol 17-dehydrogenase / 3alpha(17beta)-hydroxysteroid dehydrogenase (NAD+) / 3-oxoacyl-[acyl-carrier protein] reductase alpha subunit: HSD17B8 (125938379). Alternatively: Testosterone + NADP+ <=> Androstenedione + NADPH + H+ (R01838, EC 1.1.1.51, 1.1.1.64). Catalysed by aldo-keto reductase family 1 member C3: 125918575; testosterone 17beta-dehydrogenase (NADP+): HSD17B3.
Step 5: Testosterone => Dihydrotestosterone. Dihydrotestosterone + NADP+ <=> Testosterone + NADPH + H+ (R02497, EC 1.3.1.22). Catalysed by 3-oxo-5-alpha-steroid 4-dehydrogenase 1: SRD5A1; 3-oxo-5-alpha-steroid 4-dehydrogenase 2: SRD5A2 (125937558); 3-oxo-5-alpha-steroid 4-dehydrogenase 3 / polyprenol reductase: SRD5A3 (125922734).

C21-Steroid hormone biosynthesis, progesterone => cortisol/cortisone (module M00109, complete in this genome):
Step 1: Progesterone => 17alpha-Hydroxyprogesterone. Progesterone + [Reduced NADPH---hemoprotein reductase] + Oxygen <=> 17alpha-Hydroxyprogesterone + [Oxidized NADPH---hemoprotein reductase] + H2O (R02211, EC 1.14.14.19). Catalysed by steroid 17alpha-monooxygenase / 17alpha-hydroxyprogesterone deacetylase: 125932918.
Step 2: 17alpha-Hydroxyprogesterone => 11-Deoxycortisol. 17alpha-Hydroxyprogesterone + [Reduced NADPH---hemoprotein reductase] + Oxygen <=> 11-Deoxycortisol + [Oxidized NADPH---hemoprotein reductase] + H2O (R03326, EC 1.14.14.16). Catalysed by steroid 21-monooxygenase: 125938415.
Step 3: 11-Deoxycortisol => Cortisol. 11-Deoxycortisol + 2 Reduced ferredoxin + Oxygen + 2 H+ <=> Cortisol + 2 Oxidized ferredoxin + H2O (R02843, EC 1.14.15.4). Catalysed by steroid 11beta-monooxygenase: 125924912.
Step 4: Cortisol => Cortisone. Cortisol + NAD+ <=> Cortisone + NADH + H+ (R02834, EC 1.1.1.-). Catalysed by corticosteroid 11-beta-dehydrogenase isozyme 2: HSD11B2 (125916315). Alternatively: Cortisol + NADP+ <=> Cortisone + NADPH + H+ (R02836, EC 1.1.1.146). Catalysed by corticosteroid 11-beta-dehydrogenase isozyme 1: HSD11B1 (125925324), HSD11B1L (125928894).

C21-Steroid hormone biosynthesis, progesterone => corticosterone/aldosterone (module M00108, partly present):
Step 1: Progesterone => 11-Deoxycorticosterone. Progesterone + [Reduced NADPH---hemoprotein reductase] + Oxygen <=> 11-Deoxycorticosterone + [Oxidized NADPH---hemoprotein reductase] + H2O (R02213, EC 1.14.14.16). Catalysed by steroid 21-monooxygenase: 125938415.
Step 2: 11-Deoxycorticosterone => Corticosterone. 11-Deoxycorticosterone + 2 Reduced ferredoxin + Oxygen + 2 H+ <=> Corticosterone + 2 Oxidized ferredoxin + H2O (R03851, EC 1.14.15.4). Catalysed by steroid 11beta-monooxygenase: 125924912.
Step 3: Corticosterone => 18-Hydroxycorticosterone. Reaction R03262. No gene is listed for this step.
Step 4: 18-Hydroxycorticosterone => Aldosterone. Reaction R03263. No gene is listed for this step.

Further reactions:
- Pregnenolone => 21-Hydroxypregnenolone. Pregnenolone + [Reduced NADPH---hemoprotein reductase] + Oxygen <=> 21-Hydroxypregnenolone + [Oxidized NADPH---hemoprotein reductase] + H2O (R03784, EC 1.14.14.16). Catalysed by steroid 21-monooxygenase: 125938415.
- 21-Hydroxypregnenolone => 11-Deoxycorticosterone. 21-Hydroxypregnenolone + NAD+ <=> 11-Deoxycorticosterone + NADH + H+ (R04163, EC 1.1.1.145, 5.3.3.1). Catalysed by 3beta-hydroxy-Delta5-steroid dehydrogenase / steroid Delta-isomerase: 125912196.
- 11-Deoxycorticosterone => 5alpha-Dihydrodeoxycorticosterone. 11-Deoxycorticosterone + NADPH + H+ <=> 5alpha-Dihydrodeoxycorticosterone + NADP+ (R08954, EC 1.3.1.22). Catalysed by 3-oxo-5-alpha-steroid 4-dehydrogenase 1: SRD5A1; 3-oxo-5-alpha-steroid 4-dehydrogenase 2: SRD5A2; 3-oxo-5-alpha-steroid 4-dehydrogenase 3 / polyprenol reductase: SRD5A3.
- 5alpha-Dihydrodeoxycorticosterone => Allotetrahydrodeoxycorticosterone. 5alpha-Dihydrodeoxycorticosterone + NADPH + H+ <=> Allotetrahydrodeoxycorticosterone + NADP+ (R08955, EC 1.1.1.213). Catalysed by aldo-keto reductase family 1 member C3: 125918575.
- Pregnenolone => 3beta-Hydroxypregn-5-en-20-one sulfate. Pregnenolone + Sulfate <=> 3beta-Hydroxypregn-5-en-20-one sulfate + H2O (R08942, EC 3.1.6.2). Catalysed by steryl-sulfatase: STS (125931461).
- Pregnenolone => 7alpha-Hydroxypregnenolone. Pregnenolone + NADPH + H+ + Oxygen <=> 7alpha-Hydroxypregnenolone + NADP+ + H2O (R08943, EC 1.14.14.29). Catalysed by 25/26-hydroxycholesterol 7alpha-hydroxylase: 125924655.
- Pregnenolone => 3beta-Hydroxypregn-5-en-20-one sulfate. Pregnenolone + 3'-Phosphoadenylyl sulfate <=> 3beta-Hydroxypregn-5-en-20-one sulfate + Adenosine 3',5'-bisphosphate (R08978, EC 2.8.2.2). Catalysed by alcohol sulfotransferase: SULT2B1 (125916137).
- 17alpha-Hydroxypregnenolone => 17alpha,21-Dihydroxypregnenolone. 17alpha-Hydroxypregnenolone + [Reduced NADPH---hemoprotein reductase] + Oxygen <=> 17alpha,21-Dihydroxypregnenolone + [Oxidized NADPH---hemoprotein reductase] + H2O (R04675, EC 1.14.14.16). Catalysed by steroid 21-monooxygenase: 125938415.
- 17alpha,21-Dihydroxypregnenolone => 11-Deoxycortisol. 11-Deoxycortisol + H+ + NADH <=> 17alpha,21-Dihydroxypregnenolone + NAD+ (R04849, EC 1.1.1.145, 5.3.3.1). Catalysed by 3beta-hydroxy-Delta5-steroid dehydrogenase / steroid Delta-isomerase: 125912196.
- 17alpha,21-Dihydroxypregnenolone => 11beta,17alpha,21-Trihydroxypregnenolone. 17alpha,21-Dihydroxypregnenolone + 2 Reduced ferredoxin + Oxygen + 2 H+ <=> 11beta,17alpha,21-Trihydroxypregnenolone + 2 Oxidized ferredoxin + H2O (R04850, EC 1.14.15.4). Catalysed by steroid 11beta-monooxygenase: 125924912.
- 11beta,17alpha,21-Trihydroxypregnenolone => Cortisol. Cortisol + H+ + NADH <=> 11beta,17alpha,21-Trihydroxypregnenolone + NAD+ (R02840, EC 1.1.1.145, 5.3.3.1). Catalysed by 3beta-hydroxy-Delta5-steroid dehydrogenase / steroid Delta-isomerase: 125912196.
- Cortisol => Dihydrocortisol. Dihydrocortisol + NADP+ <=> Cortisol + NADPH + H+ (R02841, EC 1.3.1.3). Catalysed by 3-oxo-5-beta-steroid 4-dehydrogenase: AKR1D1 (125930474).
- 11beta-Hydroxyandrost-4-ene-3,17-dione => Adrenosterone. 11beta-Hydroxyandrost-4-ene-3,17-dione + NADP+ <=> Adrenosterone + NADPH + H+ (R04758, EC 1.1.1.146). Catalysed by corticosteroid 11-beta-dehydrogenase isozyme 1: HSD11B1, HSD11B1L.
- 11beta-Hydroxyandrost-4-ene-3,17-dione => 11beta,17beta-Dihydroxy-4-androsten-3-one. 11beta,17beta-Dihydroxy-4-androsten-3-one + NAD+ <=> 11beta-Hydroxyandrost-4-ene-3,17-dione + NADH + H+ (R08945, EC 1.1.1.62). Catalysed by 17beta-estradiol 17-dehydrogenase: HSD17B1 (125926574); 17beta-estradiol 17-dehydrogenase / very-long-chain 3-oxoacyl-CoA reductase: HSD17B12 (125912828); 17beta-estradiol 17-dehydrogenase / 3alpha(17beta)-hydroxysteroid dehydrogenase (NAD+): HSD17B2; 17beta-estradiol 17-dehydrogenase / all-trans-retinol dehydrogenase (NAD+) / 3alpha(17beta)-hydroxysteroid dehydrogenase (NAD+): 125920256; 17beta-estradiol 17-dehydrogenase / 3alpha(17beta)-hydroxysteroid dehydrogenase (NAD+) / 3-oxoacyl-[acyl-carrier protein] reductase alpha subunit: HSD17B8; 17beta-estradiol 17-dehydrogenase / 3beta-hydroxysteroid 3-dehydrogenase: HSD17B7 (125925561).
- 11beta-Hydroxyandrost-4-ene-3,17-dione => 11beta,17beta-Dihydroxy-4-androsten-3-one. 11beta,17beta-Dihydroxy-4-androsten-3-one + NADP+ <=> 11beta-Hydroxyandrost-4-ene-3,17-dione + NADPH + H+ (R08980, EC 1.1.1.62). Catalysed by 17beta-estradiol 17-dehydrogenase: HSD17B1; 17beta-estradiol 17-dehydrogenase / very-long-chain 3-oxoacyl-CoA reductase: HSD17B12; 17beta-estradiol 17-dehydrogenase / 3alpha(17beta)-hydroxysteroid dehydrogenase (NAD+): HSD17B2; 17beta-estradiol 17-dehydrogenase / all-trans-retinol dehydrogenase (NAD+) / 3alpha(17beta)-hydroxysteroid dehydrogenase (NAD+): 125920256; 17beta-estradiol 17-dehydrogenase / 3alpha(17beta)-hydroxysteroid dehydrogenase (NAD+) / 3-oxoacyl-[acyl-carrier protein] reductase alpha subunit: HSD17B8; 17beta-estradiol 17-dehydrogenase / 3beta-hydroxysteroid 3-dehydrogenase: HSD17B7.
- 17alpha-Hydroxyprogesterone => 21-Deoxycortisol. 17alpha-Hydroxyprogesterone + 2 Reduced ferredoxin + Oxygen + 2 H+ <=> 21-Deoxycortisol + 2 Oxidized ferredoxin + H2O (R03329, EC 1.14.15.4). Catalysed by steroid 11beta-monooxygenase: 125924912.
- 21-Deoxycortisol => Cortisol. 21-Deoxycortisol + [Reduced NADPH---hemoprotein reductase] + Oxygen <=> Cortisol + [Oxidized NADPH---hemoprotein reductase] + H2O (R02838, EC 1.14.14.16). Catalysed by steroid 21-monooxygenase: 125938415.
- 21-Deoxycortisol => 11beta-Hydroxyandrost-4-ene-3,17-dione. 21-Deoxycortisol + [Reduced NADPH---hemoprotein reductase] + Oxygen <=> 11beta-Hydroxyandrost-4-ene-3,17-dione + Acetate + [Oxidized NADPH---hemoprotein reductase] + H2O (R13460, EC 1.14.14.32). Catalysed by steroid 17alpha-monooxygenase / 17alpha-hydroxyprogesterone deacetylase: 125932918.
- 17alpha-Hydroxyprogesterone => Androstenedione. 17alpha-Hydroxyprogesterone + [Reduced NADPH---hemoprotein reductase] + Oxygen <=> Androstenedione + Acetate + [Oxidized NADPH---hemoprotein reductase] + H2O (R08518, EC 1.14.14.32). Catalysed by steroid 17alpha-monooxygenase / 17alpha-hydroxyprogesterone deacetylase: 125932918.
- Androstenedione => 5beta-Androstane-3,17-dione. 5beta-Androstane-3,17-dione + NADP+ <=> H+ + NADPH + Androstenedione (R01835, EC 1.3.1.3). Catalysed by 3-oxo-5-beta-steroid 4-dehydrogenase: AKR1D1.
- Etiocholanolone => Etiocholan-3alpha-ol-17-one 3-glucuronide. Etiocholanolone + UDP-glucuronate <=> Etiocholan-3alpha-ol-17-one 3-glucuronide + UDP (R04352, EC 2.4.1.17). Catalysed by glucuronosyltransferase: 125911043, 125911044, 125922780, 125922781.
- Androstenedione => 11beta-Hydroxyandrost-4-ene-3,17-dione. 2 Reduced adrenal ferredoxin + Androstenedione + Oxygen + 2 H+ <=> 11beta-Hydroxyandrost-4-ene-3,17-dione + 2 Oxidized adrenal ferredoxin + H2O (R02725, EC 1.14.15.4). Catalysed by steroid 11beta-monooxygenase: 125924912.
- Androstenedione => 5alpha-Androstane-3,17-dione. 5alpha-Androstane-3,17-dione + NADP+ <=> Androstenedione + NADPH + H+ (R10242, EC 1.3.1.22). Catalysed by 3-oxo-5-alpha-steroid 4-dehydrogenase 1: SRD5A1; 3-oxo-5-alpha-steroid 4-dehydrogenase 2: SRD5A2; 3-oxo-5-alpha-steroid 4-dehydrogenase 3 / polyprenol reductase: SRD5A3.
- 5alpha-Androstane-3,17-dione => Androsterone. Androsterone + NAD+ <=> 5alpha-Androstane-3,17-dione + NADH + H+ (R02476, EC 1.1.1.239). Catalysed by 17beta-estradiol 17-dehydrogenase / all-trans-retinol dehydrogenase (NAD+) / 3alpha(17beta)-hydroxysteroid dehydrogenase (NAD+): 125920256.
- Androsterone => Androsterone glucuronide. Androsterone + UDP-glucuronate <=> Androsterone glucuronide + UDP (R02478, EC 2.4.1.17). Catalysed by glucuronosyltransferase: 125911043, 125911044, 125922780, 125922781.
- 5alpha-Androstane-3,17-dione => Dihydrotestosterone. 5alpha-Androstane-3,17-dione + NADPH + H+ <=> Dihydrotestosterone + NADP+ (R13220, EC 1.1.1.51, 1.1.1.64). Catalysed by aldo-keto reductase family 1 member C3: 125918575; testosterone 17beta-dehydrogenase (NADP+): HSD17B3.
- 5alpha-Androstane-3,17-dione => Dihydrotestosterone. 5alpha-Androstane-3,17-dione + NADH + H+ <=> Dihydrotestosterone + NAD+ (R13221, EC 1.1.1.51). Catalysed by aldo-keto reductase family 1 member C3: 125918575.
- Cholesterol => Cholesterol sulfate. Cholesterol + Sulfate <=> Cholesterol sulfate + H2O (R08941, EC 3.1.6.2). Catalysed by steryl-sulfatase: STS.
- Cholesterol => Cholesterol sulfate. Cholesterol + 3'-Phosphoadenylyl sulfate <=> Cholesterol sulfate + Adenosine 3',5'-bisphosphate (R08977, EC 2.8.2.2). Catalysed by alcohol sulfotransferase: SULT2B1.
- 20alpha-Hydroxycholesterol => 17alpha,20alpha-Dihydroxycholesterol. 20alpha-Hydroxycholesterol + [Reduced NADPH---hemoprotein reductase] + Oxygen <=> 17alpha,20alpha-Dihydroxycholesterol + [Oxidized NADPH---hemoprotein reductase] + H2O (R04853, EC 1.14.14.19). Catalysed by steroid 17alpha-monooxygenase / 17alpha-hydroxyprogesterone deacetylase: 125932918.
- 17alpha,20alpha-Dihydroxycholesterol => 4-Methylpentanal + 17alpha-Hydroxypregnenolone. 17alpha,20alpha-Dihydroxycholesterol + 2 Oxygen + 4 H+ + 4 Reduced adrenal ferredoxin <=> 17alpha-Hydroxypregnenolone + 4-Methylpentanal + 3 H2O + 4 Oxidized adrenal ferredoxin (R04676, EC 1.14.15.6). Catalysed by cholesterol monooxygenase (side-chain-cleaving): 125910141.
- Progesterone => 5alpha-Pregnane-3,20-dione. 5alpha-Pregnane-3,20-dione + NADP+ <=> Progesterone + NADPH + H+ (R02208, EC 1.3.1.22). Catalysed by 3-oxo-5-alpha-steroid 4-dehydrogenase 1: SRD5A1; 3-oxo-5-alpha-steroid 4-dehydrogenase 2: SRD5A2; 3-oxo-5-alpha-steroid 4-dehydrogenase 3 / polyprenol reductase: SRD5A3.
- 5alpha-Pregnane-3,20-dione => Allopregnanolone. 5alpha-Pregnane-3,20-dione + NADPH + H+ <=> Allopregnanolone + NADP+ (R08957, EC 1.1.1.213). Catalysed by aldo-keto reductase family 1 member C3: 125918575.
- Allopregnanolone => 5alpha-Pregnane-3alpha,17alpha-diol-20-one. Allopregnanolone + [Reduced NADPH---hemoprotein reductase] + Oxygen <=> 5alpha-Pregnane-3alpha,17alpha-diol-20-one + [Oxidized NADPH---hemoprotein reductase] + H2O (R13213, EC 1.14.14.19). Catalysed by steroid 17alpha-monooxygenase / 17alpha-hydroxyprogesterone deacetylase: 125932918.
- 5alpha-Pregnan-20alpha-ol-3-one => 5alpha-Pregnane-3alpha,20alpha-diol. 5alpha-Pregnan-20alpha-ol-3-one + NADPH + H+ <=> 5alpha-Pregnane-3alpha,20alpha-diol + NADP+ (R08960, EC 1.1.1.213). Catalysed by aldo-keto reductase family 1 member C3: 125918575.
- 5alpha-Pregnane-3,20-dione => 5alpha-Pregnan-17alpha-ol-3,20-dione. 5alpha-Pregnane-3,20-dione + [Reduced NADPH---hemoprotein reductase] + Oxygen <=> 5alpha-Pregnan-17alpha-ol-3,20-dione + [Oxidized NADPH---hemoprotein reductase] + H2O (R13212, EC 1.14.14.19). Catalysed by steroid 17alpha-monooxygenase / 17alpha-hydroxyprogesterone deacetylase: 125932918.
- Progesterone <=> 5beta-Pregnane-3,20-dione. 5beta-Pregnane-3,20-dione + Acceptor <=> Progesterone + Reduced acceptor (R02215, EC 1.3.99.6). Catalysed by 3-oxo-5-beta-steroid 4-dehydrogenase: AKR1D1.
- Progesterone => 11beta-Hydroxyprogesterone. Progesterone + 2 Reduced ferredoxin + Oxygen + 2 H+ <=> 11beta-Hydroxyprogesterone + 2 Oxidized ferredoxin + H2O (R02218, EC 1.14.15.4). Catalysed by steroid 11beta-monooxygenase: 125924912.
- 11beta-Hydroxyprogesterone => Corticosterone. 11beta-Hydroxyprogesterone + [Reduced NADPH---hemoprotein reductase] + Oxygen <=> Corticosterone + [Oxidized NADPH---hemoprotein reductase] + H2O (R03849, EC 1.14.14.16). Catalysed by steroid 21-monooxygenase: 125938415.
- Corticosterone => 11-Dehydrocorticosterone. Corticosterone + NAD+ <=> 11-Dehydrocorticosterone + NADH + H+ (R03847, EC 1.1.1.-). Catalysed by corticosteroid 11-beta-dehydrogenase isozyme 2: HSD11B2.
- Corticosterone => 11-Dehydrocorticosterone. Corticosterone + NADP+ <=> 11-Dehydrocorticosterone + NADPH + H+ (R03848, EC 1.1.1.146). Catalysed by corticosteroid 11-beta-dehydrogenase isozyme 1: HSD11B1, HSD11B1L.
- 11beta-Hydroxyprogesterone => 21-Deoxycortisol. 21-Deoxycortisol + [Oxidized NADPH---hemoprotein reductase] + H2O <=> 11beta-Hydroxyprogesterone + [Reduced NADPH---hemoprotein reductase] + Oxygen (R04852, EC 1.14.14.19). Catalysed by steroid 17alpha-monooxygenase / 17alpha-hydroxyprogesterone deacetylase: 125932918.
- Progesterone => 5beta-Pregnane-3,20-dione. Progesterone + NADPH + H+ <=> 5beta-Pregnane-3,20-dione + NADP+ (R02219, EC 1.3.1.3). Catalysed by 3-oxo-5-beta-steroid 4-dehydrogenase: AKR1D1.
- Dehydroepiandrosterone => Dehydroepiandrosterone sulfate. 3'-Phosphoadenylyl sulfate + Dehydroepiandrosterone <=> Adenosine 3',5'-bisphosphate + Dehydroepiandrosterone sulfate (R03405, EC 2.8.2.2). Catalysed by alcohol sulfotransferase: SULT2B1.
- Dehydroepiandrosterone sulfate => Dehydroepiandrosterone. Dehydroepiandrosterone sulfate + H2O <=> Dehydroepiandrosterone + Sulfate (R03404, EC 3.1.6.2). Catalysed by steryl-sulfatase: STS.
- Dehydroepiandrosterone => Androstenediol. Androstenediol + NAD+ <=> Dehydroepiandrosterone + NADH + H+ (R03406, EC 1.1.1.51). Catalysed by aldo-keto reductase family 1 member C3: 125918575.
- Androstenediol => Testosterone. Testosterone + H+ + NADH <=> Androstenediol + NAD+ (R02499, EC 1.1.1.145, 5.3.3.1). Catalysed by 3beta-hydroxy-Delta5-steroid dehydrogenase / steroid Delta-isomerase: 125912196.
- Testosterone => 5beta-Dihydrotestosterone. 5beta-Dihydrotestosterone + NADP+ <=> Testosterone + NADPH + H+ (R02498, EC 1.3.1.3). Catalysed by 3-oxo-5-beta-steroid 4-dehydrogenase: AKR1D1.
- Testosterone => 19-Hydroxytestosterone. Testosterone + [Reduced NADPH---hemoprotein reductase] + Oxygen <=> 19-Hydroxytestosterone + [Oxidized NADPH---hemoprotein reductase] + H2O (R02501, EC 1.14.14.14). Catalysed by aromatase: 125909993.
- 19-Hydroxytestosterone => 19-Oxotestosterone. 19-Hydroxytestosterone + [Reduced NADPH---hemoprotein reductase] + Oxygen <=> 19-Oxotestosterone + [Oxidized NADPH---hemoprotein reductase] + 2 H2O (R04761, EC 1.14.14.14). Catalysed by aromatase: 125909993.
- 19-Oxotestosterone => Estradiol-17beta. 19-Oxotestosterone + Oxygen + [Reduced NADPH---hemoprotein reductase] <=> Estradiol-17beta + Formate + [Oxidized NADPH---hemoprotein reductase] + H2O (R03087, EC 1.14.14.14). Catalysed by aromatase: 125909993.
- Estradiol-17beta <=> Estrone. Estradiol-17beta + NAD+ <=> Estrone + NADH + H+ (R02352, EC 1.1.1.51, 1.1.1.62). Catalysed by 17beta-estradiol 17-dehydrogenase: HSD17B1; aldo-keto reductase family 1 member C3: 125918575; 17beta-estradiol 17-dehydrogenase / very-long-chain 3-oxoacyl-CoA reductase: HSD17B12; 17beta-estradiol 17-dehydrogenase / 3alpha(17beta)-hydroxysteroid dehydrogenase (NAD+): HSD17B2; 17beta-estradiol 17-dehydrogenase / all-trans-retinol dehydrogenase (NAD+) / 3alpha(17beta)-hydroxysteroid dehydrogenase (NAD+): 125920256; 17beta-estradiol 17-dehydrogenase / 3alpha(17beta)-hydroxysteroid dehydrogenase (NAD+) / 3-oxoacyl-[acyl-carrier protein] reductase alpha subunit: HSD17B8; 17beta-estradiol 17-dehydrogenase / 3beta-hydroxysteroid 3-dehydrogenase: HSD17B7.
- Estrone => 2-Hydroxyestrone. Estrone + H+ + Oxygen + NADH <=> 2-Hydroxyestrone + NAD+ + H2O (R02354, EC 1.14.14.1). Catalysed by cytochrome P450 family 1 subfamily A1: 125910157.
- 2-Hydroxyestrone => 2-Methoxyestrone. 2-Hydroxyestrone + S-Adenosyl-L-methionine <=> 2-Methoxyestrone + S-Adenosyl-L-homocysteine (R04762, EC 2.1.1.6). Catalysed by catechol O-methyltransferase: COMT (125914912), TOMT (125937267).
- 2-Methoxyestrone => 2-Methoxyestrone 3-glucuronide. 2-Methoxyestrone + UDP-glucuronate <=> 2-Methoxyestrone 3-glucuronide + UDP (R04353, EC 2.4.1.17). Catalysed by glucuronosyltransferase: 125911043, 125911044, 125922780, 125922781.
- Estrone => 2-Hydroxyestrone. Estrone + H+ + Oxygen + NADPH <=> 2-Hydroxyestrone + NADP+ + H2O (R02355, EC 1.14.14.1). Catalysed by cytochrome P450 family 1 subfamily A1: 125910157.
- Estrone => 16alpha-Hydroxyestrone. Estrone + H+ + Oxygen + NADPH <=> 16alpha-Hydroxyestrone + NADP+ + H2O (R02356, EC 1.14.14.1). Catalysed by cytochrome P450 family 3 subfamily A: 125928549.
- Estrone => Estrone glucuronide. Estrone + UDP-glucuronate <=> Estrone glucuronide + UDP (R02358, EC 2.4.1.17). Catalysed by glucuronosyltransferase: 125911043, 125911044, 125922780, 125922781.
- Estradiol-17beta <=> Estrone. Estradiol-17beta + NADP+ <=> Estrone + NADPH + H+ (R02353, EC 1.1.1.51, 1.1.1.62). Catalysed by 17beta-estradiol 17-dehydrogenase: HSD17B1; aldo-keto reductase family 1 member C3: 125918575; 17beta-estradiol 17-dehydrogenase / very-long-chain 3-oxoacyl-CoA reductase: HSD17B12; 17beta-estradiol 17-dehydrogenase / 3alpha(17beta)-hydroxysteroid dehydrogenase (NAD+): HSD17B2; 17beta-estradiol 17-dehydrogenase / all-trans-retinol dehydrogenase (NAD+) / 3alpha(17beta)-hydroxysteroid dehydrogenase (NAD+): 125920256; 17beta-estradiol 17-dehydrogenase / 3alpha(17beta)-hydroxysteroid dehydrogenase (NAD+) / 3-oxoacyl-[acyl-carrier protein] reductase alpha subunit: HSD17B8; 17beta-estradiol 17-dehydrogenase / 3beta-hydroxysteroid 3-dehydrogenase: HSD17B7.
- Estradiol-17beta => 2-Hydroxyestradiol. Estradiol-17beta + H+ + Oxygen + NADH <=> 2-Hydroxyestradiol + NAD+ + H2O (R03088, EC 1.14.14.1). Catalysed by cytochrome P450 family 1 subfamily B1: 125937522.
- 2-Hydroxyestradiol => 2-Methoxy-17beta-estradiol. 2-Hydroxyestradiol + S-Adenosyl-L-methionine <=> 2-Methoxy-17beta-estradiol + S-Adenosyl-L-homocysteine (R04764, EC 2.1.1.6). Catalysed by catechol O-methyltransferase: COMT, TOMT.
- 2-Methoxy-17beta-estradiol => 2-Methoxy-estradiol-17beta 3-glucuronide. 2-Methoxy-17beta-estradiol + UDP-glucuronate <=> 2-Methoxy-estradiol-17beta 3-glucuronide + UDP (R04354, EC 2.4.1.17). Catalysed by glucuronosyltransferase: 125911043, 125911044, 125922780, 125922781.
- Estradiol-17beta => Estriol. Estradiol-17beta + H+ + Oxygen + NADPH <=> Estriol + NADP+ + H2O (R03089, EC 1.14.14.1). Catalysed by cytochrome P450 family 1 subfamily A1: 125910157.
- Estriol <=> 16alpha-Hydroxyestrone. Estriol + NAD+ <=> 16alpha-Hydroxyestrone + NADH + H+ (R04681, EC 1.1.1.62). Catalysed by 17beta-estradiol 17-dehydrogenase: HSD17B1; 17beta-estradiol 17-dehydrogenase / very-long-chain 3-oxoacyl-CoA reductase: HSD17B12; 17beta-estradiol 17-dehydrogenase / 3alpha(17beta)-hydroxysteroid dehydrogenase (NAD+): HSD17B2; 17beta-estradiol 17-dehydrogenase / all-trans-retinol dehydrogenase (NAD+) / 3alpha(17beta)-hydroxysteroid dehydrogenase (NAD+): 125920256; 17beta-estradiol 17-dehydrogenase / 3alpha(17beta)-hydroxysteroid dehydrogenase (NAD+) / 3-oxoacyl-[acyl-carrier protein] reductase alpha subunit: HSD17B8; 17beta-estradiol 17-dehydrogenase / 3beta-hydroxysteroid 3-dehydrogenase: HSD17B7.
- Estriol <=> 16alpha-Hydroxyestrone. Estriol + NADP+ <=> 16alpha-Hydroxyestrone + NADPH + H+ (R04682, EC 1.1.1.62). Catalysed by 17beta-estradiol 17-dehydrogenase: HSD17B1; 17beta-estradiol 17-dehydrogenase / very-long-chain 3-oxoacyl-CoA reductase: HSD17B12; 17beta-estradiol 17-dehydrogenase / 3alpha(17beta)-hydroxysteroid dehydrogenase (NAD+): HSD17B2; 17beta-estradiol 17-dehydrogenase / all-trans-retinol dehydrogenase (NAD+) / 3alpha(17beta)-hydroxysteroid dehydrogenase (NAD+): 125920256; 17beta-estradiol 17-dehydrogenase / 3alpha(17beta)-hydroxysteroid dehydrogenase (NAD+) / 3-oxoacyl-[acyl-carrier protein] reductase alpha subunit: HSD17B8; 17beta-estradiol 17-dehydrogenase / 3beta-hydroxysteroid 3-dehydrogenase: HSD17B7.
- Estriol => 16-Glucuronide-estriol. UDP-glucuronate + Estriol <=> UDP + 16-Glucuronide-estriol (R04683, EC 2.4.1.17). Catalysed by glucuronosyltransferase: 125911043, 125911044, 125922780, 125922781.
- Estradiol-17beta => 2-Hydroxyestradiol. Estradiol-17beta + H+ + Oxygen + NADPH <=> 2-Hydroxyestradiol + NADP+ + H2O (R03090, EC 1.14.14.1). Catalysed by cytochrome P450 family 1 subfamily B1: 125937522.
- Estradiol-17beta => Estradiol-17beta 3-glucuronide. Estradiol-17beta + UDP-glucuronate <=> Estradiol-17beta 3-glucuronide + UDP (R03091, EC 2.4.1.17). Catalysed by glucuronosyltransferase: 125911043, 125911044, 125922780, 125922781.
- Testosterone => Testosterone glucuronide. Testosterone + UDP-glucuronate <=> Testosterone glucuronide + UDP (R02502, EC 2.4.1.17). Catalysed by glucuronosyltransferase: 125911043, 125911044, 125922780, 125922781.
- Dehydroepiandrosterone => Androstenediol. Androstenediol + NADP+ <=> Dehydroepiandrosterone + NADPH + H+ (R03407, EC 1.1.1.51). Catalysed by aldo-keto reductase family 1 member C3: 125918575.
- Dehydroepiandrosterone <=> 16alpha-Hydroxydehydroepiandrosterone. Dehydroepiandrosterone + H+ + Oxygen + NADPH <=> 16alpha-Hydroxydehydroepiandrosterone + NADP+ + H2O (R03408, EC 1.14.14.1, 1.14.14.-). Catalysed by cytochrome P450 family 1 subfamily A1: 125910157; cytochrome P450 family 1 subfamily A2: 125910173; cytochrome P450 family 2 subfamily B: 125915742; cytochrome P450 family 2 subfamily C: 125932819, 125933400; cytochrome P450 family 2 subfamily D: 125920374; cytochrome P450 family 2 subfamily E1: 125933090; cytochrome P450 family 3 subfamily A: 125928549.
- 16alpha-Hydroxydehydroepiandrosterone => 16alpha-Hydroxyandrost-4-ene-3,17-dione. 16alpha-Hydroxyandrost-4-ene-3,17-dione + H+ + NADH <=> 16alpha-Hydroxydehydroepiandrosterone + NAD+ (R04678, EC 1.1.1.145, 5.3.3.1). Catalysed by 3beta-hydroxy-Delta5-steroid dehydrogenase / steroid Delta-isomerase: 125912196.
- Dehydroepiandrosterone => 7alpha-Hydroxydehydroepiandrosterone. Dehydroepiandrosterone + Oxygen + [Reduced NADPH---hemoprotein reductase] <=> 7alpha-Hydroxydehydroepiandrosterone + [Oxidized NADPH---hemoprotein reductase] + H2O (R08961, EC 1.14.14.23). Catalysed by cholesterol 7alpha-monooxygenase: 125924676.
- Aldosterone => 11beta,21-Dihydroxy-3,20-oxo-5beta-pregnan-18-al. 11beta,21-Dihydroxy-3,20-oxo-5beta-pregnan-18-al + NADP+ <=> Aldosterone + NADPH + H+ (R03713, EC 1.3.1.3). Catalysed by 3-oxo-5-beta-steroid 4-dehydrogenase: AKR1D1.
- Cortisone => 17alpha,21-Dihydroxy-5beta-pregnane-3,11,20-trione. 17alpha,21-Dihydroxy-5beta-pregnane-3,11,20-trione + NADP+ <=> Cortisone + NADPH + H+ (R02893, EC 1.3.1.3). Catalysed by 3-oxo-5-beta-steroid 4-dehydrogenase: AKR1D1.
- Estrone 3-sulfate => Estrone. 3'-Phosphoadenylyl sulfate + Estrone <=> Adenosine 3',5'-bisphosphate + Estrone 3-sulfate (R02350, EC 2.8.2.4). Catalysed by estrone sulfotransferase: 125922783.
- Tetrahydrocorticosterone => 3alpha,21-Dihydroxy-5beta-pregnane-11,20-dione. Tetrahydrocorticosterone + NADP+ <=> 3alpha,21-Dihydroxy-5beta-pregnane-11,20-dione + NADPH + H+ (R04840, EC 1.1.1.146). Catalysed by corticosteroid 11-beta-dehydrogenase isozyme 1: HSD11B1, HSD11B1L.

Other genes on the map:
- DHRS11 (125927464): LOW QUALITY PROTEIN: dehydrogenase/reductase SDR family member 11 [K22970; EC 1.1.1.62, 1.1.1.270]

Compounds on the reference map, across all species:
Cholesterol; Androstenedione; Progesterone; Estrone; Androsterone; Testosterone; 5alpha-Androstane-3,17-dione; Cortisol; Cortisone; Estradiol-17beta; 18-Hydroxycorticosterone; 17alpha-Hydroxyprogesterone; Dehydroepiandrosterone; Aldosterone; Pregnenolone; Corticosterone; 4-Methylpentanal; Estradiol-17alpha; Estrone 3-sulfate; 11-Deoxycorticosterone; 5alpha-Pregnane-3,20-dione; 5beta-Androstane-3,17-dione; Androstan-3alpha,17beta-diol; Dihydrotestosterone; 6beta-Hydroxy-17beta-estradiol; 20alpha-Hydroxy-4-pregnen-3-one; Androstenediol; Etiocholanolone; 17alpha,20alpha-Dihydroxypregn-4-en-3-one; Dehydroepiandrosterone sulfate; Testololactone; 17alpha-Hydroxypregnenolone; 16alpha-Hydroxydehydroepiandrosterone; 16alpha-Hydroxyandrost-4-ene-3,17-dione; Estriol; 11beta-Hydroxyandrost-4-ene-3,17-dione; Adrenosterone; 19-Hydroxyandrost-4-ene-3,17-dione; 7alpha-Hydroxytestosterone; 5beta-Dihydrotestosterone; 19-Hydroxytestosterone; 19-Oxotestosterone; 7alpha-Hydroxyandrost-4-ene-3,17-dione; 19-Oxoandrost-4-ene-3,17-dione; 2-Hydroxyestrone; 2-Methoxyestrone; 16alpha-Hydroxyestrone; 2-Hydroxyestradiol; 2-Methoxy-17beta-estradiol; 17alpha,21-Dihydroxy-5beta-pregnane-3,11,20-trione; Tetrahydrocortisone; Dihydrocortisol; Urocortisol; 11beta,21-Dihydroxy-3,20-oxo-5beta-pregnan-18-al; 3alpha,11beta,21-Trihydroxy-20-oxo-5beta-pregnan-18-al; 11beta,21-Dihydroxy-5beta-pregnane-3,20-dione; Tetrahydrocorticosterone; 21-Hydroxy-5beta-pregnane-3,11,20-trione; 3alpha,21-Dihydroxy-5beta-pregnane-11,20-dione; 5beta-Pregnane-3,20-dione; Pregnanolone; Cortolone; Cortol; 3alpha,20alpha,21-Trihydroxy-5beta-pregnan-11-one; Pregnanediol; 21-Hydroxypregnenolone; 17alpha,21-Dihydroxypregnenolone; 11-Deoxycortisol; 11beta,17alpha,21-Trihydroxypregnenolone; 11-Dehydrocorticosterone; 21-Deoxycortisol; 11beta-Hydroxyprogesterone; 17alpha,20alpha-Dihydroxycholesterol; 20alpha-Hydroxycholesterol; 20alpha,22beta-Dihydroxycholesterol; 22(R)-Hydroxycholesterol; Estradiol-17beta 3-glucuronide; 16-Glucuronide-estriol; Estradiol-17beta 3-sulfate; 2-Methoxyestrone 3-sulfate; 2-Methoxyestradiol-17beta 3-sulfate; 2-Methoxy-estradiol-17beta 3-glucuronide; 2-Methoxyestrone 3-glucuronide; Estrone glucuronide; Testosterone glucuronide; Androsterone glucuronide; Etiocholan-3alpha-ol-17-one 3-glucuronide; Allopregnanolone; Allotetrahydrodeoxycorticosterone; 7alpha-Hydroxypregnenolone; Aldosterone hemiacetal; 5alpha-Dihydrodeoxycorticosterone; 5alpha-Pregnan-20alpha-ol-3-one; 5alpha-Pregnane-3alpha,20alpha-diol; Cholesterol sulfate; 3beta-Hydroxypregn-5-en-20-one sulfate; 7alpha-Hydroxydehydroepiandrosterone; 11beta,17beta-Dihydroxy-4-androsten-3-one; 5alpha-Pregnan-17alpha-ol-3,20-dione; 5alpha-Pregnane-3alpha,17alpha-diol-20-one

Modules complete in this genome:
- Steroid hormone biosynthesis, cholesterol => pregnenolone => progesterone (M00107)
- C21-Steroid hormone biosynthesis, progesterone => cortisol/cortisone (M00109)
- C19/C18-Steroid hormone biosynthesis, pregnenolone => androstenedione => estrone (M00110)
- C19-Steroid hormone biosynthesis (androgen backdoor pathway), pregnenolone => androsterone => dihydrotestosterone (M00977)
- C19-Steroid hormone biosynthesis, pregnenolone => testosterone => dihydrotestosterone (M00976)

Related pathways:
- Steroid biosynthesis
